Pathway: Monobactam biosynthesis - Campylobacter coli RM1875
KEGG pathway ccf00261
Organism: Campylobacter coli RM1875 (Prokaryotes > Bacteria > Campylobacterota > Campylobacter)
The steps and any description are KEGG's general ones. This genome's genes are matched to them by orthology.
Class: Metabolism > Biosynthesis of other secondary metabolites

Reactions:
  L-Aspartate => 4-Phospho-L-aspartate. ATP + L-Aspartate <=> ADP + 4-Phospho-L-aspartate (R00480, EC 2.7.2.4). Catalysed by aspartate kinase: YSQ_02515.
  Sulfate => Adenylyl sulfate. ATP + Sulfate <=> Diphosphate + Adenylyl sulfate (R00529, EC 2.7.7.4). Catalysed by sulfate adenylyltransferase: YSQ_00820.
  Pyruvate + L-Aspartate 4-semialdehyde => (2S,4S)-4-Hydroxy-2,3,4,5-tetrahydrodipicolinate. L-Aspartate 4-semialdehyde + Pyruvate <=> (2S,4S)-4-Hydroxy-2,3,4,5-tetrahydrodipicolinate + H2O (R10147, EC 4.3.3.7). Catalysed by 4-hydroxy-tetrahydrodipicolinate synthase: YSQ_05370.
  (2S,4S)-4-Hydroxy-2,3,4,5-tetrahydrodipicolinate => 2,3,4,5-Tetrahydrodipicolinate. 2,3,4,5-Tetrahydrodipicolinate + NAD+ + H2O <=> (2S,4S)-4-Hydroxy-2,3,4,5-tetrahydrodipicolinate + NADH + H+ (R04198, EC 1.17.1.8). Catalysed by 4-hydroxy-tetrahydrodipicolinate reductase: YSQ_08870.
  (2S,4S)-4-Hydroxy-2,3,4,5-tetrahydrodipicolinate => 2,3,4,5-Tetrahydrodipicolinate. 2,3,4,5-Tetrahydrodipicolinate + NADP+ + H2O <=> (2S,4S)-4-Hydroxy-2,3,4,5-tetrahydrodipicolinate + NADPH + H+ (R04199, EC 1.17.1.8). Catalysed by 4-hydroxy-tetrahydrodipicolinate reductase: YSQ_08870.

Other genes on the map:
  YSQ_03905: aspartate-semialdehyde dehydrogenase [K00133; EC 1.2.1.11]
